Target: LOC120100586
Organism: Rattus norvegicus (translated from human by orthology)
Evidence: text mining, prediction, high-throughput screens or automatic expansion of pathway diagrams; not curated as such by hand
Identifier: A0A8I5YC63

Text-mined or predicted regulation:
- Transcription factors without a cited paper, each regulates transcription of LOC120100586: A0A8I5ZMQ8 [PAZAR, DoRothEA confidence D]; Ep300 [ENCODE-distal]